Chloroalkane and chloroalkene degradation - Nakamurella sp. PAMC28650
KEGG pathway naka00625
Organism: Nakamurella sp. PAMC28650 (Prokaryotes > Bacteria > Actinomycetota > Nakamurella)
Derived from the reference map by orthology, which does not show that the pathway is active here.
Class: Metabolism > Xenobiotics biodegradation and metabolism

[Reactions]
Formaldehyde => Formate. Formaldehyde + NAD+ + H2O <=> Formate + NADH + H+ (R00604, EC 1.2.1.46). Catalysed by glutathione-independent formaldehyde dehydrogenase: fdhA (H7F38_01330).
1,2-Dichloroethane => 2-Chloroethanol. 1,2-Dichloroethane + H2O <=> 2-Chloroethanol + Hydrochloric acid (R05284, EC 3.8.1.5). Catalysed by haloalkane dehalogenase: H7F38_01020.
Chloroacetaldehyde => Chloroacetic acid. Chloroacetaldehyde + NAD+ + H2O <=> Chloroacetic acid + NADH + H+ (R05286, EC 1.2.1.3). Catalysed by aldehyde dehydrogenase (NAD+): H7F38_01075, H7F38_10930, H7F38_18615.
trans-1,3-Dichloropropene => trans-3-Chloro-2-propene-1-ol. trans-1,3-Dichloropropene + H2O <=> trans-3-Chloro-2-propene-1-ol + Hydrochloric acid (R05367, EC 3.8.1.5). Catalysed by haloalkane dehalogenase: H7F38_01020.
trans-3-Chloro-2-propene-1-ol => trans-3-Chloroallyl aldehyde. trans-3-Chloro-2-propene-1-ol + NAD+ <=> trans-3-Chloroallyl aldehyde + NADH + H+ (R05233, EC 1.1.1.1). Catalysed by alcohol dehydrogenase, propanol-preferring: adhP (H7F38_18850), H7F38_18900.
trans-3-Chloroallyl aldehyde => trans-3-Chloroacrylic acid. trans-3-Chloroallyl aldehyde + H2O <=> trans-3-Chloroacrylic acid + 2 H+ (R05237, EC 1.2.1.3). Catalysed by aldehyde dehydrogenase (NAD+): H7F38_01075, H7F38_10930, H7F38_18615.
cis-1,3-Dichloropropene => cis-3-Chloro-2-propene-1-ol. cis-1,3-Dichloropropene + H2O <=> cis-3-Chloro-2-propene-1-ol + Hydrochloric acid (R05368, EC 3.8.1.5). Catalysed by haloalkane dehalogenase: H7F38_01020.
cis-3-Chloro-2-propene-1-ol => cis-3-Chloroallyl aldehyde. cis-3-Chloro-2-propene-1-ol + NAD+ <=> cis-3-Chloroallyl aldehyde + NADH + H+ (R05234, EC 1.1.1.1). Catalysed by alcohol dehydrogenase, propanol-preferring: adhP, H7F38_18900.
cis-3-Chloroallyl aldehyde => cis-3-Chloroacrylic acid. cis-3-Chloroallyl aldehyde + H2O <=> cis-3-Chloroacrylic acid + 2 H+ (R05238, EC 1.2.1.3). Catalysed by aldehyde dehydrogenase (NAD+): H7F38_01075, H7F38_10930, H7F38_18615.
